A KEGG organism pathway
Organism: Crenobacter cavernae (Prokaryotes > Bacteria > Betaproteobacteria > Crenobacter)
Genes are placed on KEGG's reference pathway by orthology. The organism may not use every step.

Genes
DWG20_01785: type I secretion system permease/ATPase [K11004]
DWG20_02870: type I secretion system [K12340]

The pathway described above: Pertussis - Crenobacter cavernae
KEGG pathway ccah05133
Class: Human Diseases > Infectious disease: bacterial
